Organism: Papaver somniferum. Proteins placed by automatic annotation (unreviewed entries).

Sub-pathway: glutaryl-CoA from L-lysine
Step 6 of 6: dihydrolipoyllysine-residue succinyltransferase (EC 2.3.1.61). Genes: C5167_039187 (A0A4Y7IFE2), C5167_009382 (A0A4Y7K161)
  N(6)-[(R)-dihydrolipoyl]-L-lysyl-[protein] + succinyl-CoA = N(6)-[(R)-S(8)-succinyldihydrolipoyl]-L-lysyl-[protein] + CoA [RHEA:15213]

Pathway: L-lysine degradation via saccharopine pathway (amino-acid degradation) in Papaver somniferum.
